Organism: Xylanimonas allomyrinae. Proteins placed by automatic annotation (unreviewed entries).

Sub-pathway: AMP from ADP
Step 1 of 1: adenylate kinase (EC 2.7.4.3). Genes: adk (ET495_15900, A0A4V0YEJ7)
  AMP + ATP = 2 ADP [RHEA:12973]

Sub-pathway: AMP from adenine
Step 1 of 1: adenine phosphoribosyltransferase (EC 2.4.2.7). Genes: apt (ET495_05140, A0A4P6ELZ4)
  AMP + diphosphate = 5-phospho-alpha-D-ribose 1-diphosphate + adenine [RHEA:16609]

Pathway: AMP biosynthesis via salvage pathway (purine metabolism) in Xylanimonas allomyrinae.
